Pathway: Mismatch repair - Carica papaya (papaya)
KEGG pathway cpap03430
Organism: Carica papaya (papaya) (Eukaryotes > Plants > Eudicots > Papaya family)
Derived from the reference map by orthology, which does not show that the pathway is active here.
Class: Genetic Information Processing > Replication and repair

## Genes
110817855: uncharacterized protein LOC110817855 [K07456]
110820318: uncharacterized protein LOC110820318 isoform X1 [K03111]
PMS1 (110821308): DNA mismatch repair protein PMS1 [K10858]
MLH1 (110815008): DNA mismatch repair protein MLH1 [K08734]
MSH6 (110815038): LOW QUALITY PROTEIN: DNA mismatch repair protein MSH6-like [K08737]
MSH7 (110818630): DNA mismatch repair protein MSH7 isoform X1 [K08737]
110825125: DNA mismatch repair protein MSH2 [K08735]
MSH3 (110810275): DNA mismatch repair protein MSH3 [K08736]
MLH3 (110822205): DNA mismatch repair protein MLH3-like [K08739]
RFC1 (110810672): replication factor C subunit 1 [K10754]
RFC2 (110812802): replication factor C subunit 2 [K10755]
EMB1968 (110813509): replication factor C subunit 2 [K10755]
EMB2775 (110807822): replication factor C subunit 3 [K10756]
110813508: replication factor C subunit 3 [K10756]
110817085: replication factor C subunit 3-like [K10756]
110822243: uncharacterized protein LOC110822243 isoform X1 [K10756]
PCNA2 (110810031): proliferating cell nuclear antigen [K04802]
110819701: exonuclease 1 [K10746; EC 3.1.-.-]
110823316: exonuclease 1 isoform X1 [K10746; EC 3.1.-.-]
110808650: LOW QUALITY PROTEIN: replication protein A 70 kDa DNA-binding subunit E-like [K07466]
RPA70B (110813464): replication protein A 70 kDa DNA-binding subunit B-like [K07466]
RPA1A (110817668): replication protein A 70 kDa DNA-binding subunit A [K07466]
RPA2 (110811389): replication protein A 32 kDa subunit A [K10739]
RPA32B (110826403): replication protein A 32 kDa subunit B-like [K10739]
110822723: replication protein A 14 kDa subunit B [K10740]
110816122: LOW QUALITY PROTEIN: DNA polymerase delta catalytic subunit [K02327; EC 2.7.7.7]
POLD2 (110811657): DNA polymerase delta small subunit isoform X1 [K02328]
POLD3 (110812531): uncharacterized protein LOC110812531 [K03504]
POLD4 (110816028): uncharacterized protein LOC110816028 [K03505]
